A KEGG organism pathway
Organism: Anaerocellum diazotrophicum (Prokaryotes > Bacteria > other Bacillota > Caldicellulosiruptor)
Genes are placed on KEGG's reference pathway by orthology. The organism may not use every step.
Only part of this genome's gene assignments is listed here.

Reactions:
  L-Glutamate => L-Glutamyl 5-phosphate. ATP + L-Glutamate <=> ADP + L-Glutamyl 5-phosphate (R00239, EC 2.7.2.11). Catalysed by glutamate 5-kinase: proB (CaldiYA01_08870).
  L-Glutamyl 5-phosphate => L-Glutamate 5-semialdehyde. L-Glutamate 5-semialdehyde + Orthophosphate + NADP+ <=> L-Glutamyl 5-phosphate + NADPH + H+ (R03313, EC 1.2.1.41). Catalysed by glutamate-5-semialdehyde dehydrogenase: proA (CaldiYA01_08880).

This pathway is Carbapenem biosynthesis - Anaerocellum diazotrophicum.
KEGG pathway cdia00332
Class: Metabolism > Biosynthesis of other secondary metabolites

Carbapenems are broad-spectrum beta-lactam antibiotics, which are often considered as the antibiotics of last resort. A naturally occurring carbapenem, thienamycin, was first discovered in Streptomyces cattleya. This diagram shows how a simple carbapenem, carbapenem-3-carboxylate, is synthesized from malonyl-CoA and pyrroline-5-carboxylate. For structurally complex carbapenems, such as thienamycin, olivanic acid, epi-thienamycin and carbapenems of the OA-6129 group, uncertainty remains about the mechanism and timing for the inversion of the C-5 carbapenam bridgehead, the desaturation of the C-2/C-3 bond and the attachment of the C-2 and C-6 side chains.
